L-proline degradation into L-glutamate in Legionella lansingensis

Class: Amino-acid degradation. Proteins placed by automatic annotation (unreviewed entries).

Sub-pathway: L-glutamate from L-proline
Step 2 of 2: L-glutamate gamma-semialdehyde dehydrogenase (EC 1.2.1.88); proline dehydrogenase (EC 1.5.5.2). Genes: Llan_2118 (A0A0W0VGP3)
  L-glutamate 5-semialdehyde + NAD(+) + H2O = L-glutamate + NADH + 2 H(+) [RHEA:30235]
  L-proline + a quinone = (S)-1-pyrroline-5-carboxylate + a quinol + H(+) [RHEA:23784]
